Clusters of the STRING functional association network
Organism: Pseudomonas fragi

Purine biosynthesis: xpt, purU, rdgB, glyA-2, guaB, guaA, purN, purM, purC, ARQ74124.1, purF, folD, purU-2, purT, purL, purH, purD, purA, purK, purE
Purine biosynthesis: xpt, rdgB, guaB, guaA, purN, purM, purC, ARQ74124.1, purF, purL, purH, purD, purA, purK, purE
De novo IMP biosynthetic process: purN, purM, purC, purF, purL, purD, purK, purE
One carbon pool by folate: purU, glyA-2, folD, purU-2, purT
Pyrimidine nucleoside triphosphate biosynthetic process, and Ribonucleoside-diphosphate reductase complex: ARQ72835.1, gmk, ndk, dcd, ARQ75735.1, ARQ75796.1, pyrG
Mixed, incl. Pyrimidine biosynthesis, and Oxidoreductase activity, acting on the CH-NH2 group of donors: pyrE, ARQ73005.1, pyrB, ARQ73007.1, ARQ73609.1, argF, pyrD, pyrF, ARQ74321.1, ARQ74322.1, hydA, ARQ74324.1, ARQ74325.1, fadH, ARQ74561.1, ARQ75257.1, ARQ75320.1, ARQ75541.1, ARQ75720.1, ARQ77017.1, carB, carA, ARQ76595.1, GltB, ARQ76756.1
Pyrimidine biosynthesis, and Xanthine transport: pyrE, ARQ73005.1, pyrB, ARQ73007.1, argF, pyrD, pyrF, ARQ74321.1, hydA, ARQ74324.1, ARQ74325.1, ARQ75257.1, ARQ75320.1, carB, carA
De novo UMP biosynthetic process, and Xanthine transport: pyrE, ARQ73005.1, pyrB, ARQ73007.1, argF, pyrD, pyrF, ARQ75257.1, carB, carA
Pyrimidine biosynthesis: pyrE, ARQ73005.1, ARQ73007.1, pyrD, pyrF
Structural constituent of ribosome: rplQ, rplU, rpmA, rplS, rpsP, rplI, rpsR, rpsF
Mixed, incl. Glutamate synthase activity, and Dihydroprymidine dehydrogenase domain II, 4Fe-4S cluster: ARQ73609.1, ARQ74322.1, fadH, ARQ74561.1, ARQ75541.1, ARQ75720.1, ARQ77017.1, ARQ76595.1, GltB, ARQ76756.1
Glutamate synthase activity, and Dihydroprymidine dehydrogenase domain II, 4Fe-4S cluster: ARQ73609.1, ARQ74322.1, ARQ75541.1, ARQ76595.1, GltB
Mixed, incl. RimK-like ATP-grasp domain, and Glutamine amidotransferase domain: ARQ74144.1, ngg, ARQ74146.1, ARQ76207.1, ARQ77028.1
Citrate cycle (TCA cycle), and Alanine, aspartate and glutamate metabolism: ARQ76890.1, ARQ72728.1, ARQ73128.1, ARQ73217.1, proA, ARQ73356.1, proB, mqo, ARQ73840.1, ARQ73841.1, ARQ73934.1, sthA, gltA, sdhC, sdhD, SdhA, sdhB, ARQ74087.1, ARQ74088.1, lpdA, sucC, sucD, ARQ74128.1, fumC, acnA, ARQ74483.1, ARQ74796.1, mqo-2, ARQ75253.1, ARQ75254.1, ARQ75255.1, lpdA-2, acnB, ARQ75721.1, gcvP, ARQ76210.1, aceE, aceF, putA, ARQ76606.1, pckA, glnA, aspA-2, oadA, ARQ76838.1, glmS
Citrate cycle (TCA cycle), and Pyridine nucleotide-disulphide oxidoreductase, dimerisation domain: ARQ73128.1, ARQ73217.1, mqo, ARQ73840.1, ARQ73841.1, sthA, gltA, sdhC, sdhD, SdhA, sdhB, ARQ74087.1, ARQ74088.1, lpdA, sucC, sucD, ARQ74128.1, fumC, acnA, ARQ74796.1, mqo-2, ARQ75253.1, ARQ75254.1, ARQ75255.1, lpdA-2, acnB, ARQ75721.1, gcvP, aceE, aceF, ARQ76606.1, pckA, aspA-2, oadA, ARQ76838.1
Citrate cycle (TCA cycle), and Pyridine nucleotide-disulphide oxidoreductase, dimerisation domain: ARQ73128.1, ARQ73217.1, sthA, gltA, sdhC, sdhD, SdhA, sdhB, ARQ74087.1, ARQ74088.1, lpdA, sucC, sucD, ARQ74128.1, acnA, ARQ74796.1, ARQ75253.1, ARQ75254.1, ARQ75255.1, lpdA-2, acnB, ARQ75721.1, gcvP, aceE, aceF
Mixed, incl. Pyridine nucleotide-disulphide oxidoreductase, dimerisation domain, and e3 binding domain: ARQ73128.1, ARQ73217.1, sthA, ARQ74087.1, ARQ74088.1, lpdA, ARQ74796.1, ARQ75253.1, ARQ75254.1, ARQ75255.1, lpdA-2, aceE, aceF
Mixed, incl. Dihydrolipoyl dehydrogenase activity, and e3 binding domain: ARQ74087.1, ARQ74088.1, lpdA, ARQ75253.1, ARQ75254.1, ARQ75255.1, lpdA-2
Citrate cycle (TCA cycle): gltA, sdhC, sdhD, SdhA, sdhB, sucC, sucD, ARQ74128.1, acnA, acnB, ARQ75721.1, gcvP
Succinate dehydrogenase activity, and succinate-CoA ligase activity: sdhC, sdhD, SdhA, sdhB, sucC, sucD
Mixed, incl. Malate dehydrogenase activity, and Aspartate metabolic process: mqo-2, ARQ76606.1, pckA, aspA-2, oadA, ARQ76838.1
Nitrogen metabolism, and Glutamine amidotransferase domain: ARQ76890.1, ARQ72728.1, ARQ73356.1, ARQ73934.1, ARQ74483.1, glnA, glmS
Glycine metabolic process, and RibD C-terminal domain: thyA, ARQ72918.1, ARQ73054.1, ARQ73917.1, gcvH, glyA-3, lipA-2, ARQ75644.1, gcvH-2, gcvT, gcvH-3, gcvT-2
Glycine decarboxylation via glycine cleavage system, and Aminomethyltransferase activity: gcvH, glyA-3, gcvH-2, gcvT, gcvH-3, gcvT-2
Propionate metabolic process: prpB, ARQ73836.1, acnD, prpF, prpD
L28p-like, and Zinc-binding ribosomal protein: rpmB, rpmG, rpsT, rpmF, rpmE
Mixed, incl. Carbohydrate catabolic process, and Carbohydrate transport: rpiA, tkt, epd, pgk, fba, ARQ73122.1, ARQ73406.1, ARQ73407.1, ptsP, pfkB, ARQ73410.1, treR, ARQ73585.1, treC, ARQ73587.1, ptsP-2, ARQ73589.1, ARQ73627.1, ARQ73628.1, glpK, ARQ73630.1, ybaK, gap, tal, ARQ76971.1, ARQ74855.1, ARQ74856.1, ARQ74857.1, ARQ76972.1, ARQ74880.1, B6D87_12130, ARQ75237.1, rbsD, rbsK, B6D87_13910, ARQ75240.1, ARQ75241.1, pyk, B6D87_16980, ARQ77009.1, ARQ75822.1, pgl, zwf-2, ARQ75825.1, B6D87_17075, ARQ75828.1, ARQ75829.1, ARQ75830.1, ARQ77010.1, ARQ75831.1, glk, edd, gap-2, eno, pgi, tpiA, gpmI, ARQ76868.1
Mixed, incl. Carbohydrate catabolic process, and Pentose-phosphate shunt: rpiA, tkt, epd, pgk, fba, ARQ73122.1, ARQ73406.1, ARQ73407.1, ptsP, pfkB, ARQ73410.1, treR, ARQ73585.1, treC, ptsP-2, ARQ73589.1, ARQ73627.1, ARQ73628.1, glpK, ARQ73630.1, ybaK, gap, tal, ARQ76971.1, ARQ74855.1, ARQ74856.1, ARQ74857.1, ARQ76972.1, ARQ74880.1, B6D87_12130, ARQ75237.1, rbsD, rbsK, B6D87_13910, ARQ75240.1, ARQ75241.1, pyk, B6D87_16980, ARQ77009.1, ARQ75822.1, pgl, zwf-2, ARQ75825.1, glk, edd, gap-2, eno, pgi, tpiA, gpmI, ARQ76868.1
Mixed, incl. Glycolysis, and Pentose-phosphate shunt: rpiA, tkt, epd, pgk, fba, ARQ73122.1, ARQ73406.1, ARQ73407.1, ptsP, pfkB, ARQ73410.1, treR, ARQ73585.1, treC, ptsP-2, ARQ73589.1, ARQ73627.1, ARQ73628.1, glpK, ARQ73630.1, ybaK, gap, tal, B6D87_12130, pyk, ARQ75822.1, pgl, zwf-2, ARQ75825.1, glk, edd, gap-2, eno, pgi, tpiA, gpmI, ARQ76868.1
Glycolysis, and Pentose-phosphate shunt: rpiA, tkt, epd, pgk, fba, ARQ73122.1, gap, tal, pyk, ARQ75822.1, pgl, zwf-2, ARQ75825.1, glk, edd, gap-2, eno, pgi, tpiA, gpmI
Glycolysis, and Glyceraldehyde 3-phosphate dehydrogenase, C-terminal domain: rpiA, tkt, epd, pgk, fba, ARQ73122.1, gap, tal, pyk, gap-2, eno, pgi, tpiA, gpmI
Glycolysis, and Glyceraldehyde-3-phosphate dehydrogenase, type I: pgk, gap, pyk, gap-2, eno, pgi, tpiA
Pentose-phosphate shunt, oxidative branch, and D-gluconate catabolic process: ARQ75822.1, pgl, zwf-2, glk, edd
Mixed, incl. Sugar transport, and DeoR C terminal sensor domain: ARQ73406.1, ARQ73407.1, ptsP, pfkB, ARQ73410.1, treR, ARQ73585.1, treC, ptsP-2, ARQ73589.1, ARQ73627.1, ARQ73628.1, glpK, ARQ73630.1, ybaK, B6D87_12130, ARQ76868.1
Mixed, incl. Sugar transport, and DeoR C terminal sensor domain: ptsP, pfkB, ARQ73410.1, treR, ARQ73585.1, treC, ptsP-2, ARQ73589.1, B6D87_12130, ARQ76868.1
Sugar transport, and Phosphoenolpyruvate-dependent sugar phosphotransferase system, EIIA 2: ptsP, pfkB, ARQ73410.1, ptsP-2, ARQ73589.1
Alditol metabolic process, and Major intrinsic protein: ARQ73627.1, ARQ73628.1, glpK, ARQ73630.1, ybaK
Mixed, incl. D-ribose metabolic process, and Periplasmic binding protein-like domain: ARQ76971.1, ARQ74855.1, ARQ74856.1, ARQ74857.1, ARQ76972.1, ARQ74880.1, ARQ75237.1, rbsD, rbsK, B6D87_13910, ARQ75240.1, ARQ75241.1
D-ribose metabolic process, and ABC-type carbohydrate transporter activity: rbsD, rbsK, B6D87_13910, ARQ75240.1, ARQ75241.1
Mixed, incl. pfkB family carbohydrate kinase, and Xylose isomerase-like TIM barrel: ARQ76971.1, ARQ74855.1, ARQ74856.1, ARQ74857.1, ARQ76972.1
